Protein biosynthesis > organelle machinery > plastidial ribosome > small ribosomal subunit proteome > component psRPS13 or mtRPS13
Trifolium pratense, MapMan bin assignment (PLAZA 5.0)

Identifier: 17.7.2.2.13
Parent bin: Protein biosynthesis > organelle machinery > plastidial ribosome > small ribosomal subunit proteome

Genes assigned to this bin (1):
- TPR.G29521
